EMBL GEMs Mastigocladopsis repens PCC 10914: Cysteine Metabolism
Organism: Mastigocladopsis repens PCC 10914
10 reactions and 16 genes.
The model file names no subsystems; reactions are grouped by the subsystem or pathway that their identifiers have in BiGG, VMH, KEGG or MetaCyc, so a group may be only a fragment of its pathway.

reaction | equation | compartment | EC | gene rule | PMID
Alanyl aminopeptidase (cys-gly) | Cys-Gly + H2O → L-Cysteine + Glycine | cytosol | 3.4.13.18 | WP_017315758.1 or WP_017317908.1 or WP_017319071.1 | -
Cysteine desulfurase | L-Cysteine → L-Alanine + Sulfur | cytosol | - | WP_017319071.1 | -
Cysteine transaminase | 2-Oxoglutarate + L-Cysteine ⇌ L-Glutamate + Mercaptopyruvate | cytosol | 2.6.1.3 | WP_017316196.1 | -
Sulfate adenyltransferase | ATP + GTP + H2O + Sulfate → Adenosine 5'-phosphosulfate + GDP + Phosphate + Diphosphate | cytosol | 2.7.7.4 | WP_017315325.1 | -
Adenylyl-sulfate kinase | Adenosine 5'-phosphosulfate + ATP → ADP + H+ + 3'-Phosphoadenylyl sulfate | cytosol | 2.7.1.25 | WP_017317184.1 or WP_017318645.1 | -
Phosphoadenylyl-sulfate reductase (thioredoxin) | 3'-Phosphoadenylyl sulfate + Reduced thioredoxin → 2 H+ + Adenosine 3',5'-bisphosphate + Sulfite + Oxidized thioredoxin | cytosol | 1.8.4.8 | WP_017315875.1 or WP_017318484.1 or WP_026082356.1 | -
3',5'-bisphosphate nucleotidase | H2O + Adenosine 3',5'-bisphosphate → AMP + Phosphate | cytosol | 3.1.3.7 | WP_017316126.1 | -
Phosphoadenylyl-sulfate reductase (glutaredoxin) | Glutaredoxin (reduced) + 3'-Phosphoadenylyl sulfate → Glutaredoxin (oxidized) + 2 H+ + Adenosine 3',5'-bisphosphate + Sulfite | cytosol | 1.8.4.8 | WP_017315355.1 | -
Serine O-acetyltransferase | Acetyl-CoA + L-Serine ⇌ O-Acetyl-L-serine + CoA | cytosol | 2.3.1.30 | WP_017314519.1 or WP_017315543.1 | -
Cysteine synthase | O-Acetyl-L-serine + Hydrogen sulfide → Acetate + L-Cysteine + H+ | cytosol | 2.5.1.65 | WP_017317916.1 or WP_017319397.1 | -

Genes: WP_017317184.1, WP_017318645.1, WP_017315758.1, WP_017317908.1, WP_017319071.1, WP_017316126.1, WP_017317916.1, WP_017319397.1, WP_017316196.1, WP_017315875.1, WP_017318484.1, WP_026082356.1, WP_017315355.1, WP_017315325.1, WP_017314519.1, WP_017315543.1